Streptomycin biosynthesis - Thermoleophilum album
KEGG pathway talu00521
Organism: Thermoleophilum album (Prokaryotes > Bacteria > Actinomycetota > Thermoleophilum)
Derived from the reference map by orthology, which does not show that the pathway is active here.
Class: Metabolism > Biosynthesis of other secondary metabolites

dTDP-L-Rha biosynthesis, Glc-1P => dTDP-L-Rha (module M00793, complete in this genome):
1) D-Glucose 1-phosphate => dTDP-glucose. dTTP + D-Glucose 1-phosphate <=> Diphosphate + dTDP-glucose (R02328, EC 2.7.7.24). Catalysed by glucose-1-phosphate thymidylyltransferase: JDY09_09255.
2) dTDP-glucose => dTDP-4-oxo-6-deoxy-D-glucose. dTDP-glucose <=> dTDP-4-oxo-6-deoxy-D-glucose + H2O (R06513, EC 4.2.1.46). Catalysed by dTDP-glucose 4,6-dehydratase: JDY09_06360, rfbB (JDY09_09265).
3) dTDP-4-oxo-6-deoxy-D-glucose <=> dTDP-4-dehydro-beta-L-rhamnose (R06514, EC 5.1.3.13). Catalysed by dTDP-4-dehydrorhamnose 3,5-epimerase: rfbC (JDY09_05450).
4) dTDP-4-dehydro-beta-L-rhamnose => dTDP-L-rhamnose. dTDP-L-rhamnose + NADP+ <=> dTDP-4-dehydro-beta-L-rhamnose + NADPH + H+ (R02777, EC 1.1.1.133). Catalysed by dTDP-4-dehydrorhamnose reductase: rfbD (JDY09_09260).

Further reactions:
D-Glucose 6-phosphate <=> 1D-myo-Inositol 3-phosphate (R07324, EC 5.5.1.4). Catalysed by myo-inositol-1-phosphate synthase: JDY09_00485.
1D-myo-Inositol 3-phosphate => myo-Inositol. 1D-myo-Inositol 3-phosphate + H2O <=> myo-Inositol + Orthophosphate (R01187, EC 3.1.3.25). Catalysed by myo-inositol-1(or 4)-monophosphatase: JDY09_06735, JDY09_09405.
D-Glucose => D-Glucose 6-phosphate. ATP + D-Glucose <=> ADP + D-Glucose 6-phosphate (R00299, EC 2.7.1.2). Catalysed by glucokinase: JDY09_01330, JDY09_06695.

Modules complete in this genome:
dTDP-L-Rha biosynthesis, Glc-1P => dTDP-L-Rha (M00793)
